A KEGG organism pathway
Organism: Rhodovulum sulfidophilum (Prokaryotes > Bacteria > Alphaproteobacteria > Rhodovulum)
Genes are placed on KEGG's reference pathway by orthology. The organism may not use every step.

## Reactions
L-Methionine => S-Adenosyl-L-methionine. Orthophosphate + Diphosphate + S-Adenosyl-L-methionine <=> ATP + L-Methionine + H2O (R00177, EC 2.5.1.6). Catalysed by S-adenosylmethionine synthetase: NHU_00541, NHU_01061.
cis-beta-D-Glucosyl-2-hydroxycinnamate => cis-2-Hydroxycinnamate. cis-beta-D-Glucosyl-2-hydroxycinnamate + H2O <=> cis-2-Hydroxycinnamate + D-Glucose (R04998, EC 3.2.1.21). Catalysed by beta-glucosidase: NHU_02602; beta-glucosidase: bglA (NHU_01891).
3-Dehydroshikimate => 3,5-Dehydroshikimate. 3-Dehydroshikimate + NADP+ <=> 3,5-Dehydroshikimate + NADPH + H+ (R12885, EC 1.1.1.25). Catalysed by shikimate dehydrogenase: aroE (NHU_04047).

The pathway described above: Biosynthesis of various plant secondary metabolites - Rhodovulum sulfidophilum
KEGG pathway rsu00999
Class: Metabolism > Biosynthesis of other secondary metabolites
